Protein biosynthesis > organelle machinery > mitochondrial ribosome biogenesis > small ribosomal subunit proteome > component bS21m or bS21c
Glycine max, MapMan bin assignment (MapMan store resource 533)

Identifier: 17.6.1.3.19
Parent bin: Protein biosynthesis > organelle machinery > mitochondrial ribosome biogenesis > small ribosomal subunit proteome

Genes assigned to this bin (2):
- LOC100306156 (ribosomal protein S21 family protein)
- LOC100500533 (uncharacterized LOC100500533)
